Virion - Hepatitis viruses - Aspergillus clavatus
KEGG pathway act03272
Organism: Aspergillus clavatus (Eukaryotes > Fungi > Ascomycetes > Eurotiomycetes)
The steps and any description are KEGG's general ones. This genome's genes are matched to them by orthology.
Class: Genetic Information Processing > Information processing in viruses

Genes:
  ACLA_048680: extracellular dipeptidyl-peptidase Dpp4 [K01278; EC 3.4.14.5]
  ACLA_045710: pH signal transduction protein PalA, putative [K12200]
  ACLA_060690: SNF7 family protein (Fti1/Did2), putative [K12197]
  ACLA_028170: SNF7 family protein [K12194]
  ACLA_075600: SNF7 family protein [K15053]
  ACLA_037280: vacuolar sorting ATPase Vps4, putative [K12196]
  ACLA_041850: endosomal sorting complex protein TSG101, putative [K12183]
